urate conversion to allantoin I

Organism: Dioscorea rotundata
Source: DrotundataCyc enzyme list, placed on PMN pathways by enzyme name (computationally predicted pathway/genome database)

Reactions in order:
1. urate + dioxygen + H2O => (S)-5-hydroxyisourate + hydrogen peroxide (EC 1.7.3.3; URATE-OXIDASE-RXN)
   enzyme: urate hydroxylase, encoded by DRNTG_29940
2. (S)-5-hydroxyisourate + H2O => (S)-2-oxo-4-hydroxy-4-carboxy-5-ureidoimidazoline + H+ (EC 3.5.2.17; 3.5.2.17-RXN)
   enzyme: 5-hydroxyisourate hydrolase, encoded by DRNTG_29694
3. H+ + (S)-2-oxo-4-hydroxy-4-carboxy-5-ureidoimidazoline => (S)-(+)-allantoin + CO2 (EC 4.1.1.97; RXN-6201)
   enzyme: 5-hydroxy-2-oxo-4-ureido-2,5-dihydro-1H imidazole-5-carboxylate decarboxylase, encoded by DRNTG_29694

Genes (2): DRNTG_29940, DRNTG_29694

Identifier: PWY-5691
Pathway class: Urate Degradation
Linked pathways: (S)-(+)-allantoin -> Allantoin Degradation
Evidence in the reference record: computational, experimental
References: PMID 1998721

Summary (from the reference record of this pathway):
The purine degradation pathway plays an important role in nitrogen metabolism in most organisms. The final product of de novo purine biosynthesis, IMP, is degraded through sequential enzymatic steps into urate, which contains a high level of nitrogen [PMID 11891236] (see purine nucleotides degradation I (plants)). In most organisms, including some bacteria, plants, and certain animals, urate is metabolized via a common pathway, producing the stereospecific form (S)-(+)-allantoin as the final product [PMID 16317038]. Some organisms that are not able to degrade urate include humans, apes, birds and reptiles [PMID 16462750]. It has previously been thought that allantoin is formed from urate in a single step, catalyzed by sepiapterin reductase. However, it is now established that the process involves three different enzymes [PMID 16462750]. In the first step of the pathway factor-independent urate hydroxylase catalyzes the conversion of urate to 5-hydroxyisourate. 5-hydroxyisourate is relatively unstable, and indeed decomposes in vitro to yield allantoin. However, this spontaneous reaction is unlikely to be physiologically relevant, because spontaneous decomposition yields racemic allantoin, while organisms contain mostly the (S)-(+)-allantoin enantiomer. An enzyme that catalyzes the hydrolysis of the N1-C6 bond of 5-hydroxyisourate, forming 2-oxo-4-hydroxy-4-carboxy-5-ureidoimidazoline, has been discovered and isolated from Glycine max [PMID 10567345]. An enzyme that catalyzes the decarboxylation of 2-oxo-4-hydroxy-4-carboxy-5-ureidoimidazoline to (S)-(+)-allantoin was first discovered in mouse [PMID 16462750] and later purified from Arabidopsis thaliana col[PMID 20167108, 20511299] and Bacillus subtilis [PMID 17567580]. This pathway is part of various metaboilc processes, including both degradative pathways, such as the degradation of purines to glyoxylate and urea or ammonia, and biosynthetic pathways, such as the plant biosynthesis of ureides, which is part of the mechanism used by tropical legumes to trasport the nitrogen fixed by their bacterial symbionts in the root nodules to the rest of the plant (see ureide biosynthesis).
